Organism: Phytohabitans houttuyneae. Proteins placed by automatic annotation (unreviewed entries).

Sub-pathway: D-fructose 6-phosphate from N-acetylneuraminate
Step 3 of 5: N-acylglucosamine-6-phosphate 2-epimerase (EC 5.1.3.9). Genes: nanE (Phou_002610, A0A6V8K138)
  an N-acyl-D-glucosamine 6-phosphate = an N-acyl-D-mannosamine 6-phosphate [RHEA:23932]

Pathway: N-acetylneuraminate degradation (amino-sugar metabolism) in Phytohabitans houttuyneae.
